Organism: Paraburkholderia fynbosensis. Proteins placed by automatic annotation (unreviewed entries).

Sub-pathway: spermidine from putrescine
Step 1 of 1: spermidine synthase (EC 2.5.1.16). Genes: speE_1 (LMG27177_00692, A0A6J5FFM3)
  S-adenosyl 3-(methylsulfanyl)propylamine + putrescine = S-methyl-5'-thioadenosine + spermidine + H(+) [RHEA:12721]

Pathway: spermidine biosynthesis (amine and polyamine biosynthesis) in Paraburkholderia fynbosensis.
